L-threonine biosynthesis in Robbsia andropogonis

Class: Amino-acid biosynthesis. Proteins placed by automatic annotation (unreviewed entries).

Sub-pathway: L-threonine from L-aspartate
Step 1 of 5: aspartate kinase (EC 2.7.2.4). Genes: WM40_23200 (A0A0F5JVX4)
  L-aspartate + ATP = 4-phospho-L-aspartate + ADP [RHEA:23776]
Step 2 of 5: aspartate-semialdehyde dehydrogenase (EC 1.2.1.11). Genes: WM40_07855 (A0A0F5K1L7)
  L-aspartate 4-semialdehyde + phosphate + NADP(+) = 4-phospho-L-aspartate + NADPH + H(+) [RHEA:24284]
Step 4 of 5: homoserine kinase (EC 2.7.1.39). Genes: thrB (WM40_22085, A0A0F5JVI0)
  L-homoserine + ATP = O-phospho-L-homoserine + ADP + H(+) [RHEA:13985]

Not placed at a step:
Other members. Genes: WM40_16065 (A0A0F5JY62)
